L-arginine biosynthesis in Paracoccus halophilus

Class: Amino-acid biosynthesis. Proteins placed by automatic annotation (unreviewed entries).

Sub-pathway: N(2)-acetyl-L-ornithine from L-glutamate
Step 1 of 4: amino-acid N-acetyltransferase (EC 2.3.1.1); glutamate N-acetyltransferase (EC 2.3.1.35). Genes: argJ (IT41_10520, A0A099F232)
  L-glutamate + acetyl-CoA = N-acetyl-L-glutamate + CoA + H(+) [RHEA:24292]
  N(2)-acetyl-L-ornithine + L-glutamate = N-acetyl-L-glutamate + L-ornithine [RHEA:15349]
Step 2 of 4: acetylglutamate kinase (EC 2.7.2.8). Genes: argB (IT41_13545, A0A099F051)
  N-acetyl-L-glutamate + ATP = N-acetyl-L-glutamyl 5-phosphate + ADP [RHEA:14629]
Step 3 of 4: N-acetyl-gamma-glutamyl-phosphate reductase (EC 1.2.1.38). Genes: argC (IT41_10965, A0A099F172)
  N-acetyl-L-glutamate 5-semialdehyde + phosphate + NADP(+) = N-acetyl-L-glutamyl 5-phosphate + NADPH + H(+) [RHEA:21588]
Step 4 of 4: acetylornithine transaminase (EC 2.6.1.11). Genes: argD (IT41_12445, A0A099F166)
  N(2)-acetyl-L-ornithine + 2-oxoglutarate = N-acetyl-L-glutamate 5-semialdehyde + L-glutamate [RHEA:18049]

Sub-pathway: carbamoyl phosphate from bicarbonate
Step 1 of 1: carbamoyl-phosphate synthase (glutamine-hydrolyzing) (EC 6.3.5.5). Genes: carA (IT41_04430, A0A099F6P9)
  hydrogencarbonate + L-glutamine + 2 ATP + H2O = carbamoyl phosphate + L-glutamate + 2 ADP + phosphate + 2 H(+) [RHEA:18633]
  L-glutamine + H2O = L-glutamate + NH4(+) [RHEA:15889]
Step 1 of 1: carbamoyl-phosphate synthase (glutamine-hydrolyzing) (EC 6.3.5.5); carbamoyl-phosphate synthase (ammonia) (EC 6.3.4.16). Genes: carB (IT41_01415, A0A099F7W6)
  hydrogencarbonate + L-glutamine + 2 ATP + H2O = carbamoyl phosphate + L-glutamate + 2 ADP + phosphate + 2 H(+) [RHEA:18633]
  hydrogencarbonate + NH4(+) + 2 ATP = carbamoyl phosphate + 2 ADP + phosphate + 2 H(+) [RHEA:18029]

Sub-pathway: L-arginine from L-ornithine and carbamoyl phosphate
Step 2 of 3: argininosuccinate synthase (EC 6.3.4.5). Genes: argG (IT41_10050, A0A099F215)
  L-citrulline + L-aspartate + ATP = 2-(N(omega)-L-arginino)succinate + AMP + diphosphate + H(+) [RHEA:10932]
Step 3 of 3: argininosuccinate lyase (EC 4.3.2.1). Genes: argH (IT41_12280, A0A099F0V5)
  2-(N(omega)-L-arginino)succinate = fumarate + L-arginine [RHEA:24020]
